Integrated stress response (ISR) signaling pathway - Pyrobaculum ferrireducens
KEGG pathway pyr04156
Organism: Pyrobaculum ferrireducens (Prokaryotes > Archaea > Thermoproteota > Pyrobaculum)
Projected from a reference pathway through KEGG orthologs, so not all of it need apply to this organism.
Class: Cellular Processes > Cell growth and death

Genes
P186_1484: translation initiation factor 2, alpha subunit [K03237]
P186_2683: translation initiation factor IF-2 subunit beta [K03238]
P186_0923: translation initiation factor IF-2 subunit gamma [K03242]
P186_2611: translation initiation factor aIF-2B subunit, conjectural [K03680]
P186_R0028: tRNA-Met [K14230]
P186_0377: thermosome [K04077; EC 5.6.1.7]
P186_1330: thermosome [K04077; EC 5.6.1.7]
